Organism: Zea mays Tzi8
Source: MaizeGDB_E2P2_Tzi8 E2P2 pathway table (computationally predicted pathway/genome database)

Reaction steps:
1. oxaloacetate + L-glutamate <=> L-aspartate + 2-oxoglutarate (EC 2.6.1.1)
   enzyme: aspartate transaminase, encoded by Zm00042ab150980, Zm00042ab157420, Zm00042ab249620, Zm00042ab268650, Zm00042ab364700

Genes (5): Zm00042ab150980, Zm00042ab157420, Zm00042ab249620, Zm00042ab268650, Zm00042ab364700

This is the pathway L-aspartate biosynthesis

Identifier: ASPARTATESYN-PWY
Synonyms: L-aspartate biosynthesis and degradation
Pathway class: L-aspartate Biosynthesis
Linked pathways: L-aspartate -> L-homoserine biosynthesis -> NAD de novo biosynthesis I (from aspartate) -> Amino Acid Biosynthesis -> phosphopantothenate biosynthesis I; oxaloacetate -> TCA cycle I (prokaryotic)
Evidence in the reference record: experimental

Summary (from the reference record of this pathway):
In addition to be a building block for protein synthesis, aspartate, along with glutamate, glutamine, and asparagine are used to transport nitrogen through out the plant, and they represent 70% total free amino acids in Arabidopsis. Nitrogen is first assimilated from the soil into glutamine and glutamate via glutamine synthetase and glutamate synthase, and later into aspartate and asparagine via aspartate aminotransferase and asparagine synthetase. There are six genes in Arabidopsis that encode aspartate aminotransferase, two for the cytosolic isoform (ASP2 and ASP4), two (ASP5 and AtAAT) for the chloroplast, one (ASP1) for mitochondrial, and one (ASP3) for peroxisomal. ASP2 encodes the major cytosolic isoform. It is responsible for synthesizing the bulk of aspartate in the light, which supplies the precursor for asparagine synthesis in the dark[PMID 12068109]. The chloroplast, mitochondrial and peroxisomal isoforms, along with malate dehydrogenase, are predicted to be involved in shuttling reducing powers (NADH) between subcellular compartments via the malate-aspartate shuttle[PMID 16623902].
